L-phenylalanine degradation in Aeromicrobium endophyticum

Class: Amino-acid degradation. Proteins placed by automatic annotation (unreviewed entries).

Other members. Genes: DX116_13385 (A0A371P523)
